Glycosylphosphatidylinositol-anchor biosynthesis in Sterrhoptilus dennistouni

Class: Glycolipid biosynthesis. Proteins placed by automatic annotation (unreviewed entries).

Other members. Genes: Pigu (STEDEN_R06513, A0A7K9RAL0), Pigk (STEDEN_R09092, A0A7K9RJZ1), Pign (STEDEN_R07141, A0A7K9RLV7), Pigx (STEDEN_R13033, A0A7K9RLZ0), Pigw (STEDEN_R01293, A0A7K9RPS1), Pigf (STEDEN_R02025, A0A7K9RVU3), Pigh (STEDEN_R13502, A0A7K9RZF4), Pigp (STEDEN_R09987, A0A7K9S194), Pigl (STEDEN_R05475, A0A7K9S702)
